Pathway: Carbon fixation in photosynthetic organisms - Sphingomonas koreensis
KEGG pathway skr00710
Organism: Sphingomonas koreensis (Prokaryotes > Bacteria > Alphaproteobacteria > Sphingomonas)
Projected from a reference pathway through KEGG orthologs, so not all of it need apply to this organism.
Class: Metabolism > Energy metabolism

CAM (Crassulacean acid metabolism), dark (module M00168, complete in this genome):
(1) Phosphoenolpyruvate + CO2 => Oxaloacetate. Orthophosphate + Oxaloacetate <=> H2O + Phosphoenolpyruvate + CO2 (R00345, EC 4.1.1.31). Catalysed by phosphoenolpyruvate carboxylase: BRX40_01100.
(2) Oxaloacetate => (S)-Malate. (S)-Malate + NAD+ <=> Oxaloacetate + NADH + H+ (R00342, EC 1.1.1.37). Catalysed by malate dehydrogenase: BRX40_08475.

CAM (Crassulacean acid metabolism), light (module M00169, complete in this genome):
(1) (S)-Malate <=> Pyruvate + CO2. (S)-Malate + NADP+ <=> Pyruvate + CO2 + NADPH + H+ (R00216, EC 1.1.1.40). Catalysed by malate dehydrogenase (oxaloacetate-decarboxylating)(NADP+): BRX40_17705.
(2) Pyruvate => Phosphoenolpyruvate. ATP + Pyruvate + Orthophosphate <=> AMP + Phosphoenolpyruvate + Diphosphate (R00206, EC 2.7.9.1). Catalysed by pyruvate, orthophosphate dikinase: BRX40_20295.

Reductive pentose phosphate cycle (Calvin cycle) (module M00165, partly present):
(1) CO2 + D-Ribulose 1,5-bisphosphate => 3-Phospho-D-glycerate. Reaction R00024. No gene is listed for this step.
(2) 3-Phospho-D-glycerate => 3-Phospho-D-glyceroyl phosphate. ATP + 3-Phospho-D-glycerate <=> ADP + 3-Phospho-D-glyceroyl phosphate (R01512, EC 2.7.2.3). Catalysed by phosphoglycerate kinase: BRX40_11185.
(3) 3-Phospho-D-glyceroyl phosphate => D-Glyceraldehyde 3-phosphate. D-Glyceraldehyde 3-phosphate + Orthophosphate + NAD+ <=> 3-Phospho-D-glyceroyl phosphate + NADH + H+ (R01061, EC 1.2.1.12). Catalysed by glyceraldehyde 3-phosphate dehydrogenase (phosphorylating): BRX40_11175.
(4) D-Glyceraldehyde 3-phosphate <=> Glycerone phosphate (R01015, EC 5.3.1.1). Catalysed by triosephosphate isomerase (TIM): BRX40_14670.
(5) D-Glyceraldehyde 3-phosphate + Glycerone phosphate => D-Fructose 1,6-bisphosphate. D-Fructose 1,6-bisphosphate <=> Glycerone phosphate + D-Glyceraldehyde 3-phosphate (R01068, EC 4.1.2.13). Catalysed by fructose-bisphosphate aldolase, class I: BRX40_11200.
(6) D-Fructose 1,6-bisphosphate => D-Fructose 6-phosphate. D-Fructose 1,6-bisphosphate + H2O <=> D-Fructose 6-phosphate + Orthophosphate (R00762, EC 3.1.3.11). Catalysed by fructose-1,6-bisphosphatase II / sedoheptulose-1,7-bisphosphatase: BRX40_01150.
(7) D-Fructose 6-phosphate + D-Glyceraldehyde 3-phosphate <=> D-Erythrose 4-phosphate + D-Xylulose 5-phosphate (R01067, EC 2.2.1.1). Catalysed by transketolase: BRX40_01565, BRX40_01570, BRX40_11170, BRX40_22205.
(8) D-Erythrose 4-phosphate + Glycerone phosphate => Sedoheptulose 1,7-bisphosphate. Sedoheptulose 1,7-bisphosphate <=> Glycerone phosphate + D-Erythrose 4-phosphate (R01829, EC 4.1.2.13). Catalysed by fructose-bisphosphate aldolase, class I: BRX40_11200.
(9) From the product of step 7: D-Erythrose 4-phosphate + D-Fructose 6-phosphate => Sedoheptulose 7-phosphate + D-Glyceraldehyde 3-phosphate. Sedoheptulose 7-phosphate + D-Glyceraldehyde 3-phosphate <=> D-Erythrose 4-phosphate + D-Fructose 6-phosphate (R08575, EC 2.2.1.2). Catalysed by transaldolase: BRX40_08020; transaldolase / glucose-6-phosphate isomerase: BRX40_22210.
(10) From the product of step 8: Sedoheptulose 1,7-bisphosphate => Sedoheptulose 7-phosphate. Sedoheptulose 1,7-bisphosphate + H2O <=> Sedoheptulose 7-phosphate + Orthophosphate (R01845, EC 3.1.3.11, 3.1.3.37). Catalysed by fructose-1,6-bisphosphatase II / sedoheptulose-1,7-bisphosphatase: BRX40_01150.
(11) Sedoheptulose 7-phosphate + D-Glyceraldehyde 3-phosphate <=> D-Ribose 5-phosphate + D-Xylulose 5-phosphate (R01641, EC 2.2.1.1). Catalysed by transketolase: BRX40_01565, BRX40_01570, BRX40_11170, BRX40_22205.
(12) D-Ribose 5-phosphate <=> D-Ribulose 5-phosphate (R01056, EC 5.3.1.6). Catalysed by ribose 5-phosphate isomerase B: BRX40_02720.
(13) From the product of step 11: D-Xylulose 5-phosphate => D-Ribulose 5-phosphate. D-Ribulose 5-phosphate <=> D-Xylulose 5-phosphate (R01529, EC 5.1.3.1). Catalysed by ribulose-phosphate 3-epimerase: BRX40_03880.
(14) D-Ribulose 5-phosphate => D-Ribulose 1,5-bisphosphate. Reaction R01523. No gene is listed for this step.

Further reactions:
Oxaloacetate => Phosphoenolpyruvate. ATP + Oxaloacetate <=> ADP + Phosphoenolpyruvate + CO2 (R00341, EC 4.1.1.49). Catalysed by phosphoenolpyruvate carboxykinase (ATP): BRX40_10270.

Modules complete in this genome:
CAM (Crassulacean acid metabolism), dark (M00168)
CAM (Crassulacean acid metabolism), light (M00169)
